O-Antigen repeat unit biosynthesis - Clavibacter phaseoli
KEGG pathway cpha00542
Organism: Clavibacter phaseoli (Prokaryotes > Bacteria > Actinomycetota > Clavibacter)
Genes are placed on KEGG's reference pathway by orthology. The organism may not use every step.
Class: Metabolism > Glycan biosynthesis and metabolism

O-antigen is a repetitive glycan polymer synthesized as the most variable part in the lipopolysaccharide (LPS) biosynthesis (map00541). Structural diversity of O-antigen repeat units results from genetic diversity as summarized here for completely sequenced Escherichia coli genomes, many of which are for pathogenic strains.

## Genes
* FGI33_07490: undecaprenyl/decaprenyl-phosphate alpha-N-acetylglucosaminyl 1-phosphate transferase [K02851; EC 2.7.8.33, 2.7.8.35]
